Galactose metabolism in Nocardia huaxiensis
Subsystem of 2755382.3 (emmamglass/ProbioticsAndWomensHealth), a genome-scale metabolic model of Nocardia huaxiensis. It holds 24 reactions and 30 genes.
The model file names no subsystems; reactions are grouped by the subsystem or pathway that their identifiers have in BiGG, VMH, KEGG or MetaCyc, so a group may be only a fragment of its pathway.
Gene identifiers with a prefix, such as amn:RAM_17780, appear to be sequence matches in KEGG and can belong to other species.

- Dulcose + NAD <-> D-Tagatose + NADH + H+ in the cytosol. Galactitol:NAD+ 2-oxidoreductase (EC 1.1.1.16), encoded by amn:RAM_17780.
- UDP-glucose <-> UDP-galactose in the cytosol. 4-epimerase (EC 5.1.3.2), encoded by rop:ROP_22750 or kfl:Kfla_2495 or mtu:Rv0806c or dov:DSCO28_22000 or nsr:NS506_00142 or bsol:FSW04_18620 or ccz:CCALI_02420 or ncy:NOCYR_3089 or nsr:NS506_05979 or erf:FIU90_05980 or shyd:CJD35_10620 or aja:AJAP_12880 or ssyi:EKG83_15165 or src:M271_02920 or thep:DYI95_003570.
- UDP-galactose <-> UDP-D-galacto-1,4-furanose in the cytosol. UDP-D-galactopyranose furanomutase (EC 5.4.99.9), encoded by nod:FOH10_30850.
- D-Tagatose 6-phosphate + ATP <-> D-Tagatose 1,6-biphosphate + ADP + H+ in the cytosol. ATP:D-tagatose-6-phosphate 1-phosphotransferase (EC 2.7.1.11, 2.7.1.144, 2.7.1.56), encoded by nsr:NS506_00228 or nah:F5544_41810 or nod:FOH10_21945 or nsr:NS506_04416.
- CTP + D-Tagatose 6-phosphate <-> H+ + CDP + D-Tagatose 1,6-biphosphate in the cytosol. CTP:D-Tagatose 6-phosphate 1-phosphotransferase (EC 2.7.1.11), encoded by nsr:NS506_04416.
- ITP + D-Tagatose 6-phosphate <-> H+ + IDP + D-Tagatose 1,6-biphosphate in the cytosol. ITP:D-Tagatose 6-phosphate 1-phosphotransferase (EC 2.7.1.11), encoded by nsr:NS506_04416.
- UTP + D-Tagatose 6-phosphate <-> UDP + H+ + D-Tagatose 1,6-biphosphate in the cytosol. UTP:D-Tagatose 6-phosphate 1-phosphotransferase (EC 2.7.1.11), encoded by nsr:NS506_04416.
- beta-Lactose + H2O <-> beta D-Galactose + ALPHA-D-GLUCOSE in the cytosol. Lactose galactohydrolase (EC 3.2.1.108), encoded by pms:KNP414_06207.
- Sucrose + H2O <-> D-Fructose + ALPHA-D-GLUCOSE in the cytosol. Sucrose Alpha-Glucohydrolase (EC 3.2.1.10, 3.2.1.20, 3.2.1.26), encoded by nsr:NS506_06944 or mil:ML5_4286 or dco:SAMEA4475696_1400.
- H2O + Stachyose <-> D-Fructose + Manninotriose in the cytosol. Stachyose Fructohydrolase (EC 3.2.1.26), encoded by mil:ML5_4286.
- H2O + Melitose <-> D-Fructose + Melibiose in the cytosol. Raffinose Fructohydrolase (EC 3.2.1.26), encoded by mil:ML5_4286.
- Melibiose + H2O <-> alpha-D-Galactose + ALPHA-D-GLUCOSE in the cytosol. Melibiose Galactohydrolase (EC 3.2.1.22), encoded by alus:STSP2_01237.
- alpha-D-Galactose + NAD <-> D-Galactono-1,5-lactone + NADH + H+ in the cytosol. D-Galactose:NAD+ 1-oxidoreductase (EC 1.1.1.121), encoded by mse:Msed_1301.
- NADP + alpha-D-Galactose <-> NADPH + H+ + D-Galactono-1,5-lactone in the cytosol. D-Galactose:NADP+ 1-oxidoreductase (EC 1.1.1.120), encoded by mse:Msed_1301.
- Melitose + H2O <-> Sucrose + alpha-D-Galactose in the cytosol. R06070 (EC 3.2.1.-, 3.2.1.22), encoded by alus:STSP2_01237.
- Stachyose + H2O <-> Melitose + alpha-D-Galactose in the cytosol. R03634 (EC 3.2.1.22), encoded by alus:STSP2_01237.
- Manninotriose + H2O <-> Galactose + Melibiose in the cytosol. Manninotriose Galactohydrolase (EC 3.2.1.22), encoded by alus:STSP2_01237.
- Galactose + ATP <-> D-Galactose 1-phosphate + ADP + H+ in the cytosol. ATP:D-galactose 1-phosphotransferase (EC 2.7.1.6), encoded by nsr:NS506_02513.
- H2O + O2 + Galactose -> D-Galactonate + H2O2 + H+ in the cytosol. Galactose Oxidase (EC 1.1.3.9), encoded by msd:MYSTI_05030.
- Galactosylglycerol + H2O <-> Glycerol + Galactose in the cytosol. Galactosylglycerol Galactohydrolase (EC 3.2.1.22), encoded by alus:STSP2_01237.
- Melibiitol + H2O <-> Sorbitol + Galactose in the cytosol. Melibiitol Galactohydrolase (EC 3.2.1.22), encoded by alus:STSP2_01237.
- Epimelibiose + H2O <-> D-Mannose + Galactose in the cytosol. Epimelibiose Galactohydrolase (EC 3.2.1.22), encoded by alus:STSP2_01237.
- Galactinol + H2O <-> Galactose + L-Inositol in the cytosol. 3-O-Alpha-D-Galactosyl-1D-Myo-Inositol Galactohydrolase (EC 3.2.1.22), encoded by alus:STSP2_01237.
- D-Chondrosamine + Protein N-pros-phosphohistidine <-> D-Galactosamine 6-phosphate + Protein histidine in the cytosol. Protein-N(Pai)-Phosphohistidine:D-Galactosamine N(Pai)-Phosphotransferase (EC 2.7.1.69), encoded by ppe:PEPE_0171.

Genes: amn:RAM_17780, mse:Msed_1301, nsr:NS506_06944, mil:ML5_4286, dco:SAMEA4475696_1400, nsr:NS506_02513, rop:ROP_22750, kfl:Kfla_2495, mtu:Rv0806c, dov:DSCO28_22000, nsr:NS506_00142, bsol:FSW04_18620, ccz:CCALI_02420, ncy:NOCYR_3089, nsr:NS506_05979, erf:FIU90_05980, shyd:CJD35_10620, aja:AJAP_12880, ssyi:EKG83_15165, src:M271_02920, thep:DYI95_003570, msd:MYSTI_05030, nsr:NS506_00228, nah:F5544_41810, nod:FOH10_21945, nsr:NS506_04416, pms:KNP414_06207, alus:STSP2_01237, nod:FOH10_30850, ppe:PEPE_0171